Fatty acid biosynthesis in Porphyridium purpureum

Class: Lipid metabolism. Proteins placed by automatic annotation (unreviewed entries).

Member: very-long-chain (3R)-3-hydroxyacyl-CoA dehydratase (EC 4.2.1.134). Genes: FVE85_2083 (A0A5J4YXS5), FVE85_5204 (A0A5J4Z155)
  a very-long-chain (3R)-3-hydroxyacyl-CoA = a very-long-chain (2E)-enoyl-CoA + H2O [RHEA:45812]
Other members. Genes: FVE85_6631 (A0A5J4Z5T9)
